A KEGG organism pathway
Organism: Camelus dromedarius (Arabian camel) (Eukaryotes > Animals > Mammals > Artiodactyla)
Derived from the reference map by orthology, which does not show that the pathway is active here.

[Genes]
PSMA5 (105085640): proteasome subunit alpha type-5 isoform X1 [K02729; EC 3.4.25.1]
PSMD2 (105085877): 26S proteasome non-ATPase regulatory subunit 2 [K03028]
PSMA3 (105086238): proteasome subunit alpha type-3 [K02727; EC 3.4.25.1]
PSMA8 (105086586): proteasome subunit alpha-type 8 [K02731; EC 3.4.25.1]
POMP (105086587): proteasome maturation protein [K11599]
PSMA1 (105086687): proteasome subunit alpha type-1 [K02725; EC 3.4.25.1]
PSMB2 (105086959): proteasome subunit beta type-2 [K02734; EC 3.4.25.1]
PSMA4 (105087216): proteasome subunit alpha type-4 [K02728; EC 3.4.25.1]
PSMD11 (105088223): 26S proteasome non-ATPase regulatory subunit 11 [K03036]
PSMD7 (105088390): 26S proteasome non-ATPase regulatory subunit 7 [K03038]
PSMB10 (105088422): proteasome subunit beta type-10 isoform X1 [K02733; EC 3.4.25.1]
PSMC5 (105090405): 26S proteasome regulatory subunit 8 isoform X1 [K03066]
PSME3 (105090481): proteasome activator complex subunit 3 [K06698]
PSMC6 (105091425): 26S proteasome regulatory subunit 10B isoform X1 [K03064]
PSMD12 (105092316): 26S proteasome non-ATPase regulatory subunit 12 [K03035]
PSMA2 (105092322): proteasome subunit alpha type-2 [K02726; EC 3.4.25.1]
PSMB7 (105092636): proteasome subunit beta type-7 isoform X1 [K02739; EC 3.4.25.1]
PSMC2 (105093016): 26S proteasome regulatory subunit 7 [K03061]
PSMC4 (105093331): 26S proteasome regulatory subunit 6B [K03063]
PSMD14 (105093692): 26S proteasome non-ATPase regulatory subunit 14 isoform X2 [K03030]
PSMD1 (105093755): 26S proteasome non-ATPase regulatory subunit 1 isoform X1 [K03032]
PSMB1 (105093880): proteasome subunit beta type-1 [K02732; EC 3.4.25.1]
PSMA6 (105094163): proteasome subunit alpha type-6 [K02730; EC 3.4.25.1]
PSMD6 (105094369): 26S proteasome non-ATPase regulatory subunit 6 [K03037]
PSMA7 (105095668): proteasome subunit alpha type-7 isoform X1 [K02731; EC 3.4.25.1]
ADRM1 (105095674): proteasomal ubiquitin receptor ADRM1 isoform X1 [K06691]
PSMC1 (105096017): 26S proteasome regulatory subunit 4 [K03062]
PSMD8 (105096924): 26S proteasome non-ATPase regulatory subunit 8 [K03031]
PSMB5 (105096978): proteasome subunit beta type-5 [K02737; EC 3.4.25.1]
PSMB11 (105096979): proteasome subunit beta type-11 [K11598; EC 3.4.25.1]
PSME4 (105097697): proteasome activator complex subunit 4 isoform X1 [K06699]
PSMD3 (105099032): 26S proteasome non-ATPase regulatory subunit 3 [K03033]
IFNG (105101111): interferon gamma [K04687]
PSMB9 (105101404): proteasome subunit beta type-9 [K02741; EC 3.4.25.1]
PSMB8 (105101405): proteasome subunit beta type-8 [K02740; EC 3.4.25.1]
PSMB6 (105101478): proteasome subunit beta type-6 isoform X1 [K02738; EC 3.4.25.1]
PSME1 (105102413): proteasome activator complex subunit 1 [K06696]
PSME2 (105102414): proteasome activator complex subunit 2 [K06697]
PSMD9 (105102519): 26S proteasome non-ATPase regulatory subunit 9 isoform X2 [K06693]
PSMD4 (105103211): 26S proteasome non-ATPase regulatory subunit 4 isoform X1 [K03029]
PSMB4 (105103219): proteasome subunit beta type-4 [K02736; EC 3.4.25.1]
PSMF1 (105104302): proteasome inhibitor PI31 subunit [K06700]
PSMD13 (105105733): 26S proteasome non-ATPase regulatory subunit 13 isoform X2 [K03039]
PSMC3 (105106880): 26S proteasome regulatory subunit 6A isoform X1 [K03065]
PSMB3 (105106941): proteasome subunit beta type-3 [K02735; EC 3.4.25.1]

This pathway is Proteasome - Camelus dromedarius (Arabian camel).
KEGG pathway cdk03050
Class: Genetic Information Processing > Folding, sorting and degradation

The proteasome is a protein-destroying apparatus involved in many essential cellular functions, such as regulation of cell cycle, cell differentiation, signal transduction pathways, antigen processing for appropriate immune responses, stress signaling, inflammatory responses, and apoptosis. It is capable of degrading a variety of cellular proteins in a rapid and timely fashion and most substrate proteins are modified by ubiquitin before their degradation by the proteasome. The proteasome is a large protein complex consisting of a proteolytic core called the 20S particle and ancillary factors that regulate its activity in various ways. The most common form is the 26S proteasome containing one 20S core particle and two 19S regulatory particles that enable the proteasome to degrade ubiquitinated proteins by an ATP-dependent mechanism. Another form is the immunoproteasome containing two 11S regulatory particles, PA28 alpha and PA28 beta, which are induced by interferon gamma under the conditions of intensified immune response. Other regulatory particles include PA28 gamma and PA200. Although PA28 gamma also belongs to a family of activators of the 20S proteasome, it is localized within the nucleus and forms a homoheptamer. PA28 gamma has been implicated in the regulation of cell cycle progression and apoptosis. PA200 has been identified as a large nuclear protein that stimulates proteasomal hydrolysis of peptides.

[Related pathways]
Ubiquitin mediated proteolysis
